Bacterial secretion system - Xylanimonas protaetiae
KEGG pathway xya03070
Organism: Xylanimonas protaetiae (Prokaryotes > Bacteria > Actinomycetota > Xylanimonas)
Genes are placed on KEGG's reference pathway by orthology. The organism may not use every step.
Class: Environmental Information Processing > Membrane transport

[Genes]
* secD (ET471_14675): protein translocase subunit SecD [K03072]
* secF (ET471_14670): protein translocase subunit SecF [K03074]
* secE (ET471_08485): preprotein translocase subunit SecE [K03073]
* secG (ET471_13475): preprotein translocase subunit SecG [K03075]
* secY (ET471_08670): preprotein translocase subunit SecY [K03076]
* yajC (ET471_14680): preprotein translocase subunit YajC [K03210]
* yidC (ET471_05285): membrane protein insertase YidC [K03217]
* secA (ET471_01395): preprotein translocase subunit SecA [K03070; EC 7.4.2.8]
* ftsY (ET471_11270): signal recognition particle-docking protein FtsY [K03110]
* ET471_11290: signal recognition particle protein [K03106; EC 3.6.5.4]
* ET471_14090: Sec-independent protein translocase subunit TatA [K03116]
* tatA (ET471_15070): Sec-independent protein translocase subunit TatA [K03116]
* ET471_10075: Sec-independent protein translocase TatB [K03117]
* tatC (ET471_14095): twin-arginine translocase subunit TatC [K03118]
